Organism: Fusarium mangiferae. Proteins placed by automatic annotation (unreviewed entries).

Sub-pathway: formate from formaldehyde (glutathione route)
Step 1 of 3: S-(hydroxymethyl)glutathione synthase (EC 4.4.1.22). Genes: FMAN_10539 (A0A1L7UF80)
  S-(hydroxymethyl)glutathione = glutathione + formaldehyde [RHEA:22488]

Pathway: formaldehyde degradation (one-carbon metabolism) in Fusarium mangiferae.
